One subsystem of AGORA2 Eubacterium ramulus ERR1022349, a genome-scale metabolic model of Eubacterium ramulus ERR1022349, version 2.01: 13 reactions and 20 genes.

1. acetate kinase, EC 2.7.2.1
   Acetate + ATP <=> Acetyl phosphate + ADP  (cytosol)
   Genes: ERR1022349.contigs.RAST.CDS.2593

2. phosphotransacetylase, EC 2.3.1.8
   Acetyl-CoA + phosphate <=> Acetyl phosphate + CoA  (cytosol)
   Genes: ERR1022349.contigs.RAST.CDS.2620

3. alcohol dehydrogenase (glycerol), EC 1.1.1.1
   D-Glyceraldehyde + H+ + NADH <=> Glycerol + NAD+  (cytosol)
   Genes: ERR1022349.contigs.RAST.CDS.1436 or ERR1022349.contigs.RAST.CDS.1796

4. alcohol dehydrogenase (butanol), EC 1.1.1.-
   butanol + NAD+ <=> Butanal + H+ + NADH  (cytosol)
   Genes: ERR1022349.contigs.RAST.CDS.1549 and unknown gene

5. Hydroxyacylglutathione Hydrolase, EC 3.1.2.6
   H2O + (R)-S-lactoylglutathionate(1-) => Reduced glutathione + H+ + D-lactate  (cytosol)
   Genes: ERR1022349.contigs.RAST.CDS.509

6. L-Lactate dehydrogenase, irreversible
   2 Ferricytochrome c + L-lactate => 2 Ferrocytochrome C + 2 H+ + Pyruvate  (cytosol)
   Genes: ERR1022349.contigs.RAST.CDS.1634

7. pyruvate formate lyase, EC 2.3.1.54
   CoA + Pyruvate => Acetyl-CoA + Formate  (cytosol)
   Genes: ERR1022349.contigs.RAST.CDS.870 or ERR1022349.contigs.RAST.CDS.869

8. Acetyl-CoA:carbon-dioxide ligase (ADP-forming), EC 6.4.1.2
   Acetyl-CoA + Carboxybiotin-carboxyl-carrier protein => Holocarboxylase (biotin covalent bound to Lys residue of apoC) + Malonyl-CoA  (cytosol)
   Genes: ERR1022349.contigs.RAST.CDS.439 and (ERR1022349.contigs.RAST.CDS.439 or ERR1022349.contigs.RAST.CDS.799)

9. Pyruvate-flavodoxin oxidoreductase (EC 1.2.7.-), EC 1.2.7.1
   Acetyl-CoA + CO2 + Reduced ferredoxin <=> CoA + Oxidized ferredoxin + H+ + Pyruvate  (cytosol)
   Genes: ERR1022349.contigs.RAST.CDS.2561 or ERR1022349.contigs.RAST.CDS.2564 or ERR1022349.contigs.RAST.CDS.2563 or ERR1022349.contigs.RAST.CDS.2562 or ERR1022349.contigs.RAST.CDS.2205

10. L-Lactate dehydrogenase (ubiquinone), EC 1.1.2.3
   L-lactate + Ubiquinone-8 => Pyruvate + Ubiquinol-8  (cytosol)
   Genes: ERR1022349.contigs.RAST.CDS.1634

11. L-Lactate dehydrogenase (menaquinone), EC 1.1.2.3
   L-lactate + Menaquinone 8 => Menaquinol 8 + Pyruvate  (cytosol)
   Genes: ERR1022349.contigs.RAST.CDS.1634

12. Malic Enzyme (NADP), EC 1.1.1.40
   L-malate + NADP+ => CO2 + NADPH + Pyruvate  (cytosol)
   Genes: ERR1022349.contigs.RAST.CDS.1131 or ERR1022349.contigs.RAST.CDS.2218 or ERR1022349.contigs.RAST.CDS.2648

13. Methylglyoxal Synthase, EC 4.2.3.3
   Dihydroxyacetone phosphate => methylglyoxal + phosphate  (cytosol)
   Genes: ERR1022349.contigs.RAST.CDS.364

Subsystem: Pyruvate metabolism